Organism: Marchantia polymorpha
Source: MapMan bin assignment (PLAZA 5.0)

Genes assigned to this bin (1):
- Mapoly0067s0022

MapMan bin: Protein biosynthesis > ribosome biogenesis > large ribosomal subunit (LSU) > LSU processome > pre-60S ribosomal subunit nuclear export > export factor (NMD3)
Identifier: 17.1.2.2.2.5
Parent bin: Protein biosynthesis > ribosome biogenesis > large ribosomal subunit (LSU) > LSU processome > pre-60S ribosomal subunit nuclear export
